GMP biosynthesis in Pandoraea bronchicola

Class: Purine metabolism. Proteins placed by automatic annotation (unreviewed entries).

Sub-pathway: GMP from XMP (L-Gln route)
Step 1 of 1: GMP synthase (glutamine-hydrolyzing) (EC 6.3.5.2). Genes: guaA (PBR20603_03597, A0A5E5BX92)
  XMP + L-glutamine + ATP + H2O = GMP + L-glutamate + AMP + diphosphate + 2 H(+) [RHEA:11680]
